CTP biosynthesis via salvage pathway in Halobellus ruber

Class: Pyrimidine metabolism. Proteins placed by automatic annotation (unreviewed entries).

Sub-pathway: CTP from cytidine
Step 1 of 3: uridine/cytidine kinase (EC 2.7.1.48). Genes: udk (H5V44_12955, A0A7J9SKZ6)
  uridine + ATP = UMP + ADP + H(+) [RHEA:16825]
  cytidine + ATP = CMP + ADP + H(+) [RHEA:24674]
